S-adenosyl-L-methionine biosynthesis in Sinomonas atrocyanea

Class: Amino-acid biosynthesis. Proteins placed by automatic annotation (unreviewed entries).

Sub-pathway: S-adenosyl-L-methionine from L-methionine
Step 1 of 1: methionine adenosyltransferase (EC 2.5.1.6). Genes: metK (SA2016_2136, A0A127A2G9)
  L-methionine + ATP + H2O = S-adenosyl-L-methionine + phosphate + diphosphate [RHEA:21080]
